OPUNC03G05230 targets (part 5 of 6)
Oryza punctata, PlantRegMap

Method: promoter scan with the factor's binding motif, no further support

Genes with the motif in their promoter, continued:
OPUNC07G10050, OPUNC07G10090, OPUNC07G10240, OPUNC07G10250, OPUNC07G10270, OPUNC07G10290, OPUNC07G10300, OPUNC07G10330, OPUNC07G10350, OPUNC07G10370, OPUNC07G10430, OPUNC07G10530, OPUNC07G10570, OPUNC07G10670, OPUNC07G10780, OPUNC07G10790, OPUNC07G10820, OPUNC07G10840, OPUNC07G10850, OPUNC07G10910, OPUNC07G10920, OPUNC07G10970, OPUNC07G10980, OPUNC07G11050, OPUNC07G11070,
OPUNC07G11120, OPUNC07G11130, OPUNC07G11160, OPUNC07G11210, OPUNC07G11230, OPUNC07G11270, OPUNC07G11370, OPUNC07G11430, OPUNC07G11530, OPUNC07G11540, OPUNC07G11580, OPUNC07G11600, OPUNC07G11620, OPUNC07G11630, OPUNC07G11640, OPUNC07G11660, OPUNC07G11670, OPUNC07G11680, OPUNC07G11690, OPUNC07G11730, OPUNC07G11830, OPUNC07G11860, OPUNC07G11870, OPUNC07G11890, OPUNC07G11920,
OPUNC07G11930, OPUNC07G11980, OPUNC07G12080, OPUNC07G12100, OPUNC07G12170, OPUNC07G12240, OPUNC07G12270, OPUNC07G12280, OPUNC07G12400, OPUNC07G12410, OPUNC07G12430, OPUNC07G12500, OPUNC07G12510, OPUNC07G12540, OPUNC07G12580, OPUNC07G12590, OPUNC07G12600, OPUNC07G12650, OPUNC07G12660, OPUNC07G12670, OPUNC07G12720, OPUNC07G12770, OPUNC07G12780, OPUNC07G12790, OPUNC07G12810,
OPUNC07G12820, OPUNC07G12870, OPUNC07G12880, OPUNC07G12890, OPUNC07G12910, OPUNC07G12930, OPUNC07G12940, OPUNC07G12950, OPUNC07G12970, OPUNC07G13000, OPUNC07G13030, OPUNC07G13040, OPUNC07G13100, OPUNC07G13120, OPUNC07G13160, OPUNC07G13170, OPUNC07G13240, OPUNC07G13270, OPUNC07G13300, OPUNC07G13310, OPUNC07G13350, OPUNC07G13410, OPUNC07G13420, OPUNC07G13430, OPUNC07G13450,
OPUNC07G13460, OPUNC07G13500, OPUNC07G13510, OPUNC07G13540, OPUNC07G13580, OPUNC07G13600, OPUNC07G13610, OPUNC07G13620, OPUNC07G13630, OPUNC07G13640, OPUNC07G13660, OPUNC07G13670, OPUNC07G13700, OPUNC07G13710, OPUNC07G13720, OPUNC07G13730, OPUNC07G13830, OPUNC07G14010, OPUNC07G14030, OPUNC07G14040, OPUNC07G14060, OPUNC07G14090, OPUNC07G14130, OPUNC07G14180, OPUNC07G14230,
OPUNC07G14310, OPUNC07G14360, OPUNC07G14410, OPUNC07G14420, OPUNC07G14470, OPUNC07G14480, OPUNC07G14500, OPUNC07G14510, OPUNC07G14530, OPUNC07G14540, OPUNC07G14550, OPUNC07G14620, OPUNC07G14760, OPUNC07G14780, OPUNC07G14790, OPUNC07G14820, OPUNC07G14860, OPUNC07G14870, OPUNC07G14930, OPUNC07G14940, OPUNC07G14970, OPUNC07G14980, OPUNC07G15000, OPUNC07G15040, OPUNC07G15060,
OPUNC07G15080, OPUNC07G15090, OPUNC07G15110, OPUNC07G15170, OPUNC07G15180, OPUNC07G15240, OPUNC07G15340, OPUNC07G15380, OPUNC07G15400, OPUNC07G15440, OPUNC07G15560, OPUNC07G15600, OPUNC07G15630, OPUNC07G15650, OPUNC07G15720, OPUNC07G15740, OPUNC07G15770, OPUNC07G15800, OPUNC07G15830, OPUNC07G15840, OPUNC07G15920, OPUNC07G15960, OPUNC07G15970, OPUNC07G16020, OPUNC07G16030,
OPUNC07G16040, OPUNC07G16050, OPUNC07G16060, OPUNC07G16070, OPUNC07G16100, OPUNC07G16260, OPUNC07G16290, OPUNC07G16300, OPUNC07G16390, OPUNC07G16400, OPUNC07G16410, OPUNC07G16420, OPUNC07G16520, OPUNC07G16540, OPUNC07G16610, OPUNC07G16650, OPUNC07G16700, OPUNC07G16790, OPUNC07G16830, OPUNC07G16850, OPUNC07G16990, OPUNC07G17000, OPUNC07G17010, OPUNC07G17110, OPUNC07G17140,
OPUNC07G17150, OPUNC07G17180, OPUNC07G17190, OPUNC07G17250, OPUNC07G17270, OPUNC07G17290, OPUNC07G17320, OPUNC07G17330, OPUNC07G17350, OPUNC07G17360, OPUNC07G17370, OPUNC07G17420, OPUNC07G17430, OPUNC07G17450, OPUNC07G17500, OPUNC07G17530, OPUNC07G17540, OPUNC07G17620, OPUNC07G17650, OPUNC07G17700, OPUNC07G17730, OPUNC07G17740, OPUNC07G17790, OPUNC07G17840, OPUNC07G17870,
OPUNC07G17880, OPUNC07G17910, OPUNC07G17920, OPUNC07G17950, OPUNC07G17980, OPUNC07G18010, OPUNC07G18060, OPUNC07G18090, OPUNC07G18100, OPUNC07G18110, OPUNC07G18120, OPUNC07G18140, OPUNC07G18160, OPUNC07G18200, OPUNC07G18230, OPUNC07G18250, OPUNC07G18270, OPUNC07G18280, OPUNC07G18360, OPUNC07G18390, OPUNC07G18400, OPUNC07G18420, OPUNC07G18450, OPUNC07G18460, OPUNC07G18550,
OPUNC07G18560, OPUNC07G18620, OPUNC07G18680, OPUNC07G18700, OPUNC07G18710, OPUNC07G18740, OPUNC07G18750, OPUNC07G18790, OPUNC07G18800, OPUNC07G18810, OPUNC07G18840, OPUNC07G18880, OPUNC07G18900, OPUNC07G18920, OPUNC07G18990, OPUNC07G19080, OPUNC07G19160, OPUNC07G19170, OPUNC07G19190, OPUNC07G19250, OPUNC07G19260, OPUNC07G19270, OPUNC07G19290, OPUNC07G19300, OPUNC07G19340,
OPUNC07G19360, OPUNC07G19410, OPUNC07G19470, OPUNC07G19480, OPUNC07G19490, OPUNC07G19500, OPUNC07G19570, OPUNC07G19590, OPUNC07G19650, OPUNC07G19730, OPUNC07G19820, OPUNC07G19850, OPUNC07G19860, OPUNC07G19870, OPUNC07G19880, OPUNC07G19890, OPUNC07G19910, OPUNC07G19920, OPUNC07G19940, OPUNC07G19950, OPUNC07G19970, OPUNC07G19980, OPUNC07G20020, OPUNC07G20060, OPUNC07G20100,
OPUNC07G20110, OPUNC07G20130, OPUNC07G20140, OPUNC07G20150, OPUNC07G20160, OPUNC07G20170, OPUNC07G20180, OPUNC07G20210, OPUNC07G20240, OPUNC07G20260, OPUNC07G20280, OPUNC07G20300, OPUNC07G20310, OPUNC07G20320, OPUNC07G20330, OPUNC07G20350, OPUNC07G20360, OPUNC07G20450, OPUNC07G20470, OPUNC07G20490, OPUNC07G20500, OPUNC07G20510, OPUNC07G20540, OPUNC07G20570, OPUNC07G20590,
OPUNC07G20610, OPUNC07G20620, OPUNC07G20630, OPUNC07G20650, OPUNC07G20710, OPUNC07G20720, OPUNC07G20740, OPUNC07G20760, OPUNC07G20780, OPUNC07G20800, OPUNC07G20810, OPUNC07G20820, OPUNC07G20850, OPUNC07G20870, OPUNC07G20920, OPUNC07G20930, OPUNC07G20940, OPUNC07G20950, OPUNC07G20970, OPUNC07G20990, OPUNC07G21010, OPUNC07G21020, OPUNC07G21040, OPUNC07G21070, OPUNC07G21090,
OPUNC07G21100, OPUNC07G21120, OPUNC07G21160, OPUNC07G21170, OPUNC07G21180, OPUNC07G21190, OPUNC07G21200, OPUNC07G21210, OPUNC07G21220, OPUNC07G21250, OPUNC07G21270, OPUNC07G21280, OPUNC07G21290, OPUNC07G21310, OPUNC07G21340, OPUNC07G21350, OPUNC07G21370, OPUNC07G21400, OPUNC07G21410, OPUNC07G21420, OPUNC07G21430, OPUNC07G21470, OPUNC07G21480, OPUNC07G21490, OPUNC07G21500,
OPUNC07G21520, OPUNC07G21560, OPUNC07G21630, OPUNC07G21640, OPUNC07G21650, OPUNC07G21660, OPUNC07G21690, OPUNC07G21710, OPUNC07G21720, OPUNC07G21730, OPUNC07G21740, OPUNC07G21760, OPUNC07G21850, OPUNC07G21870, OPUNC07G21880, OPUNC07G21910, OPUNC07G21920, OPUNC07G21950, OPUNC07G21960, OPUNC07G21980, OPUNC07G22010, OPUNC07G22030, OPUNC07G22050, OPUNC07G22090, OPUNC07G22100,
OPUNC07G22120, OPUNC07G22140, OPUNC07G22210, OPUNC07G22220, OPUNC07G22230, OPUNC07G22240, OPUNC07G22250, OPUNC07G22300, OPUNC07G22310, OPUNC07G22320, OPUNC07G22360, OPUNC07G22380, OPUNC07G22400, OPUNC07G22440, OPUNC07G22450, OPUNC07G22470, OPUNC07G22530, OPUNC07G22540, OPUNC07G22550, OPUNC07G22560, OPUNC07G22590, OPUNC07G22600, OPUNC07G22640, OPUNC07G22650, OPUNC07G22660,
OPUNC07G22680, OPUNC07G22690, OPUNC07G22720, OPUNC07G22770, OPUNC07G22830, OPUNC07G22840, OPUNC07G22850, OPUNC07G22860, OPUNC07G22870, OPUNC07G22880, OPUNC07G22920, OPUNC07G22940, OPUNC07G22960, OPUNC07G22970, OPUNC07G22980, OPUNC07G23000, OPUNC07G23010, OPUNC07G23020, OPUNC07G23030, OPUNC07G23060, OPUNC07G23070, OPUNC07G23090, OPUNC07G23170, OPUNC07G23250, OPUNC07G23260,
OPUNC07G23310, OPUNC07G23320, OPUNC07G23330, OPUNC07G23410, OPUNC07G23420, OPUNC07G23450, OPUNC07G23480, OPUNC07G23490, OPUNC07G23510, OPUNC07G23520, OPUNC07G23530, OPUNC07G23550, OPUNC07G23590, OPUNC07G23620, OPUNC07G23630, OPUNC07G23640, OPUNC07G23660, OPUNC07G23690, OPUNC07G23700, OPUNC07G23710, OPUNC07G23720, OPUNC07G23740, OPUNC07G23760, OPUNC07G23800, OPUNC07G23830,
OPUNC07G23840, OPUNC07G23850, OPUNC07G23890, OPUNC07G23930, OPUNC07G24020, OPUNC07G24040, OPUNC07G24070, OPUNC07G24150, OPUNC07G24210, OPUNC07G24220, OPUNC07G24230, OPUNC07G24260, OPUNC07G24270, OPUNC07G24320, OPUNC07G24370, OPUNC07G24400, OPUNC07G24450, OPUNC07G24460, OPUNC07G24470, OPUNC07G24510, OPUNC07G24520, OPUNC07G24590, OPUNC07G24670, OPUNC07G24730, OPUNC07G24760,
OPUNC07G24830, OPUNC07G24850, OPUNC07G24880, OPUNC07G24920, OPUNC07G24930, OPUNC07G24950, OPUNC07G25050, OPUNC07G25070, OPUNC07G25080, OPUNC07G25110, OPUNC07G25180, OPUNC07G25250, OPUNC07G25320, OPUNC07G25340, OPUNC07G25370, OPUNC07G25380, OPUNC07G25410, OPUNC07G25450, OPUNC07G25510, OPUNC07G25550, OPUNC07G25560, OPUNC07G25570, OPUNC07G25580, OPUNC07G25600, OPUNC07G25610,
OPUNC07G25640, OPUNC07G25650, OPUNC07G25670, OPUNC07G25680, OPUNC07G25700, OPUNC07G25740, OPUNC07G25780, OPUNC07G25890, OPUNC08G00040, OPUNC08G00060, OPUNC08G00110, OPUNC08G00140, OPUNC08G00180, OPUNC08G00200, OPUNC08G00250, OPUNC08G00260, OPUNC08G00270, OPUNC08G00290, OPUNC08G00340, OPUNC08G00370, OPUNC08G00430, OPUNC08G00470, OPUNC08G00510, OPUNC08G00530, OPUNC08G00550,
OPUNC08G00560, OPUNC08G00620, OPUNC08G00640, OPUNC08G00700, OPUNC08G00720, OPUNC08G00730, OPUNC08G00750, OPUNC08G00760, OPUNC08G00790, OPUNC08G00830, OPUNC08G00860, OPUNC08G00900, OPUNC08G00910, OPUNC08G00920, OPUNC08G00930, OPUNC08G00940, OPUNC08G00960, OPUNC08G00990, OPUNC08G01020, OPUNC08G01140, OPUNC08G01150, OPUNC08G01160, OPUNC08G01170, OPUNC08G01180, OPUNC08G01190,
OPUNC08G01230, OPUNC08G01260, OPUNC08G01330, OPUNC08G01340, OPUNC08G01360, OPUNC08G01450, OPUNC08G01460, OPUNC08G01490, OPUNC08G01500, OPUNC08G01520, OPUNC08G01630, OPUNC08G01660, OPUNC08G01680, OPUNC08G01690, OPUNC08G01730, OPUNC08G01790, OPUNC08G01800, OPUNC08G01810, OPUNC08G01830, OPUNC08G01860, OPUNC08G01910, OPUNC08G01930, OPUNC08G01940, OPUNC08G01960, OPUNC08G01970,
OPUNC08G02000, OPUNC08G02010, OPUNC08G02070, OPUNC08G02090, OPUNC08G02180, OPUNC08G02220, OPUNC08G02260, OPUNC08G02270, OPUNC08G02300, OPUNC08G02410, OPUNC08G02420, OPUNC08G02430, OPUNC08G02470, OPUNC08G02500, OPUNC08G02510, OPUNC08G02530, OPUNC08G02560, OPUNC08G02570, OPUNC08G02600, OPUNC08G02620, OPUNC08G02640, OPUNC08G02650, OPUNC08G02700, OPUNC08G02710, OPUNC08G02770,
OPUNC08G02780, OPUNC08G02810, OPUNC08G02840, OPUNC08G02870, OPUNC08G02880, OPUNC08G02910, OPUNC08G02960, OPUNC08G02970, OPUNC08G02980, OPUNC08G03020, OPUNC08G03030, OPUNC08G03040, OPUNC08G03080, OPUNC08G03100, OPUNC08G03130, OPUNC08G03150, OPUNC08G03200, OPUNC08G03230, OPUNC08G03250, OPUNC08G03270, OPUNC08G03300, OPUNC08G03340, OPUNC08G03350, OPUNC08G03360, OPUNC08G03370,
OPUNC08G03390, OPUNC08G03410, OPUNC08G03420, OPUNC08G03430, OPUNC08G03470, OPUNC08G03480, OPUNC08G03520, OPUNC08G03530, OPUNC08G03540, OPUNC08G03560, OPUNC08G03610, OPUNC08G03620, OPUNC08G03630, OPUNC08G03640, OPUNC08G03650, OPUNC08G03660, OPUNC08G03670, OPUNC08G03700, OPUNC08G03730, OPUNC08G03740, OPUNC08G03760, OPUNC08G03790, OPUNC08G03840, OPUNC08G03860, OPUNC08G03880,
OPUNC08G03970, OPUNC08G04000, OPUNC08G04010, OPUNC08G04090, OPUNC08G04120, OPUNC08G04170, OPUNC08G04180, OPUNC08G04210, OPUNC08G04280, OPUNC08G04310, OPUNC08G04320, OPUNC08G04370, OPUNC08G04390, OPUNC08G04400, OPUNC08G04430, OPUNC08G04440, OPUNC08G04500, OPUNC08G04550, OPUNC08G04560, OPUNC08G04570, OPUNC08G04590, OPUNC08G04600, OPUNC08G04630, OPUNC08G04670, OPUNC08G04700,
OPUNC08G04710, OPUNC08G04730, OPUNC08G04740, OPUNC08G04800, OPUNC08G04880, OPUNC08G04910, OPUNC08G04960, OPUNC08G04970, OPUNC08G05090, OPUNC08G05120, OPUNC08G05130, OPUNC08G05160, OPUNC08G05220, OPUNC08G05260, OPUNC08G05290, OPUNC08G05480, OPUNC08G05530, OPUNC08G05580, OPUNC08G05590, OPUNC08G05610, OPUNC08G05660, OPUNC08G05690, OPUNC08G05710, OPUNC08G05720, OPUNC08G05770,
OPUNC08G05820, OPUNC08G05850, OPUNC08G05860, OPUNC08G05870, OPUNC08G05880, OPUNC08G05890, OPUNC08G05900, OPUNC08G05910, OPUNC08G05920, OPUNC08G05930, OPUNC08G05940, OPUNC08G05960, OPUNC08G05970, OPUNC08G06020, OPUNC08G06100, OPUNC08G06180, OPUNC08G06190, OPUNC08G06220, OPUNC08G06260, OPUNC08G06270, OPUNC08G06340, OPUNC08G06350, OPUNC08G06360, OPUNC08G06370, OPUNC08G06380,
OPUNC08G06390, OPUNC08G06400, OPUNC08G06410, OPUNC08G06490, OPUNC08G06530, OPUNC08G06540, OPUNC08G06600, OPUNC08G06610, OPUNC08G06620, OPUNC08G06660, OPUNC08G06670, OPUNC08G06770, OPUNC08G06780, OPUNC08G06790, OPUNC08G06810, OPUNC08G06830, OPUNC08G06970, OPUNC08G06980, OPUNC08G06990, OPUNC08G07000, OPUNC08G07020, OPUNC08G07070, OPUNC08G07090, OPUNC08G07120, OPUNC08G07140,
OPUNC08G07170, OPUNC08G07260, OPUNC08G07270, OPUNC08G07300, OPUNC08G07310, OPUNC08G07330, OPUNC08G07340, OPUNC08G07350, OPUNC08G07360, OPUNC08G07380, OPUNC08G07410, OPUNC08G07470, OPUNC08G07540, OPUNC08G07600, OPUNC08G07620, OPUNC08G07660, OPUNC08G07670, OPUNC08G07730, OPUNC08G07750, OPUNC08G07790, OPUNC08G07820, OPUNC08G07840, OPUNC08G07850, OPUNC08G07860, OPUNC08G07870,
OPUNC08G07930, OPUNC08G07950, OPUNC08G07970, OPUNC08G07990, OPUNC08G08000, OPUNC08G08070, OPUNC08G08080, OPUNC08G08110, OPUNC08G08120, OPUNC08G08140, OPUNC08G08160, OPUNC08G08180, OPUNC08G08200, OPUNC08G08250, OPUNC08G08300, OPUNC08G08310, OPUNC08G08370, OPUNC08G08380, OPUNC08G08400, OPUNC08G08430, OPUNC08G08440, OPUNC08G08490, OPUNC08G08510, OPUNC08G08520, OPUNC08G08540,
OPUNC08G08590, OPUNC08G08620, OPUNC08G08630, OPUNC08G08660, OPUNC08G08690, OPUNC08G08760, OPUNC08G08770, OPUNC08G08810, OPUNC08G08830, OPUNC08G08840, OPUNC08G08880, OPUNC08G08990, OPUNC08G09000, OPUNC08G09010, OPUNC08G09020, OPUNC08G09040, OPUNC08G09080, OPUNC08G09100, OPUNC08G09120, OPUNC08G09130, OPUNC08G09150, OPUNC08G09190, OPUNC08G09270, OPUNC08G09350, OPUNC08G09360,
OPUNC08G09380, OPUNC08G09400, OPUNC08G09410, OPUNC08G09470, OPUNC08G09490, OPUNC08G09500, OPUNC08G09510, OPUNC08G09550, OPUNC08G09560, OPUNC08G09580, OPUNC08G09590, OPUNC08G09600, OPUNC08G09610, OPUNC08G09630, OPUNC08G09660, OPUNC08G09720, OPUNC08G09760, OPUNC08G09780, OPUNC08G09810, OPUNC08G09820, OPUNC08G09880, OPUNC08G09890, OPUNC08G09900, OPUNC08G09930, OPUNC08G09940,
OPUNC08G09950, OPUNC08G09960, OPUNC08G09980, OPUNC08G09990, OPUNC08G10040, OPUNC08G10060, OPUNC08G10150, OPUNC08G10190, OPUNC08G10210, OPUNC08G10220, OPUNC08G10260, OPUNC08G10300, OPUNC08G10310, OPUNC08G10340, OPUNC08G10350, OPUNC08G10450, OPUNC08G10480, OPUNC08G10490, OPUNC08G10500, OPUNC08G10560, OPUNC08G10580, OPUNC08G10590, OPUNC08G10630, OPUNC08G10640, OPUNC08G10650,
OPUNC08G10670, OPUNC08G10680, OPUNC08G10690, OPUNC08G10750, OPUNC08G10870, OPUNC08G10910, OPUNC08G10960, OPUNC08G11050, OPUNC08G11060, OPUNC08G11070, OPUNC08G11090, OPUNC08G11140, OPUNC08G11190, OPUNC08G11210, OPUNC08G11220, OPUNC08G11250, OPUNC08G11260, OPUNC08G11290, OPUNC08G11350, OPUNC08G11370, OPUNC08G11420, OPUNC08G11490, OPUNC08G11590, OPUNC08G11690, OPUNC08G11760,
OPUNC08G11770, OPUNC08G11780, OPUNC08G11810, OPUNC08G11830, OPUNC08G11890, OPUNC08G11930, OPUNC08G11940, OPUNC08G11970, OPUNC08G11980, OPUNC08G12060, OPUNC08G12090, OPUNC08G12110, OPUNC08G12230, OPUNC08G12260, OPUNC08G12270, OPUNC08G12290, OPUNC08G12330, OPUNC08G12400, OPUNC08G12410, OPUNC08G12420, OPUNC08G12430, OPUNC08G12460, OPUNC08G12470, OPUNC08G12500, OPUNC08G12520,
OPUNC08G12570, OPUNC08G12580, OPUNC08G12610, OPUNC08G12620, OPUNC08G12660, OPUNC08G12680, OPUNC08G12690, OPUNC08G12710, OPUNC08G12720, OPUNC08G12790, OPUNC08G12830, OPUNC08G12840, OPUNC08G12850, OPUNC08G12860, OPUNC08G12900, OPUNC08G12910, OPUNC08G12980, OPUNC08G12990, OPUNC08G13000, OPUNC08G13020, OPUNC08G13040, OPUNC08G13050, OPUNC08G13070, OPUNC08G13100, OPUNC08G13110,
OPUNC08G13130, OPUNC08G13180, OPUNC08G13220, OPUNC08G13240, OPUNC08G13270, OPUNC08G13280, OPUNC08G13290, OPUNC08G13310, OPUNC08G13320, OPUNC08G13330, OPUNC08G13390, OPUNC08G13420, OPUNC08G13430, OPUNC08G13470, OPUNC08G13480, OPUNC08G13490, OPUNC08G13500, OPUNC08G13520, OPUNC08G13530, OPUNC08G13540, OPUNC08G13560, OPUNC08G13580, OPUNC08G13640, OPUNC08G13650, OPUNC08G13670,
OPUNC08G13720, OPUNC08G13760, OPUNC08G13790, OPUNC08G13800, OPUNC08G13830, OPUNC08G13870, OPUNC08G13900, OPUNC08G13910, OPUNC08G13930, OPUNC08G13950, OPUNC08G13980, OPUNC08G13990, OPUNC08G14050, OPUNC08G14070, OPUNC08G14080, OPUNC08G14140, OPUNC08G14170, OPUNC08G14200, OPUNC08G14230, OPUNC08G14250, OPUNC08G14290, OPUNC08G14310, OPUNC08G14410, OPUNC08G14440, OPUNC08G14450,
OPUNC08G14470, OPUNC08G14480, OPUNC08G14510, OPUNC08G14530, OPUNC08G14560, OPUNC08G14570, OPUNC08G14640, OPUNC08G14710, OPUNC08G14720, OPUNC08G14820, OPUNC08G14840, OPUNC08G14880, OPUNC08G14920, OPUNC08G15050, OPUNC08G15090, OPUNC08G15100, OPUNC08G15110, OPUNC08G15160, OPUNC08G15180, OPUNC08G15200, OPUNC08G15210, OPUNC08G15240, OPUNC08G15270, OPUNC08G15280, OPUNC08G15290,
OPUNC08G15300, OPUNC08G15370, OPUNC08G15420, OPUNC08G15450, OPUNC08G15470, OPUNC08G15510, OPUNC08G15520, OPUNC08G15530, OPUNC08G15550, OPUNC08G15560, OPUNC08G15590, OPUNC08G15600, OPUNC08G15630, OPUNC08G15650, OPUNC08G15660, OPUNC08G15670, OPUNC08G15700, OPUNC08G15710, OPUNC08G15720, OPUNC08G15760, OPUNC08G15770, OPUNC08G15820, OPUNC08G15860, OPUNC08G15900, OPUNC08G15980,
OPUNC08G16030, OPUNC08G16040, OPUNC08G16100, OPUNC08G16130, OPUNC08G16260, OPUNC08G16300, OPUNC08G16320, OPUNC08G16410, OPUNC08G16420, OPUNC08G16430, OPUNC08G16450, OPUNC08G16510, OPUNC08G16530, OPUNC08G16540, OPUNC08G16550, OPUNC08G16580, OPUNC08G16590, OPUNC08G16600, OPUNC08G16610, OPUNC08G16620, OPUNC08G16640, OPUNC08G16710, OPUNC08G16720, OPUNC08G16790, OPUNC08G16830,
OPUNC08G16880, OPUNC08G16950, OPUNC08G16980, OPUNC08G17000, OPUNC08G17010, OPUNC08G17100, OPUNC08G17110, OPUNC08G17150, OPUNC08G17240, OPUNC08G17270, OPUNC08G17290, OPUNC08G17320, OPUNC08G17340, OPUNC08G17420, OPUNC08G17440, OPUNC08G17450, OPUNC08G17460, OPUNC08G17470, OPUNC08G17480, OPUNC08G17500, OPUNC08G17520, OPUNC08G17570, OPUNC08G17680, OPUNC08G17740, OPUNC08G17840,
OPUNC08G17970, OPUNC08G17980, OPUNC08G18000, OPUNC08G18010, OPUNC08G18060, OPUNC08G18140, OPUNC08G18170, OPUNC08G18190, OPUNC08G18200, OPUNC08G18230, OPUNC08G18240, OPUNC08G18260, OPUNC08G18280, OPUNC08G18290, OPUNC08G18300, OPUNC08G18310, OPUNC08G18320, OPUNC08G18340, OPUNC08G18350, OPUNC08G18390, OPUNC08G18490, OPUNC08G18500, OPUNC08G18570, OPUNC08G18580, OPUNC08G18590,
OPUNC08G18600, OPUNC08G18640, OPUNC08G18650, OPUNC08G18660, OPUNC08G18670, OPUNC08G18680, OPUNC08G18740, OPUNC08G18760, OPUNC08G18800, OPUNC08G18810, OPUNC08G18850, OPUNC08G18870, OPUNC08G18880, OPUNC08G18940, OPUNC08G18970, OPUNC08G19040, OPUNC08G19050, OPUNC08G19060, OPUNC08G19170, OPUNC08G19190, OPUNC08G19200, OPUNC08G19230, OPUNC08G19250, OPUNC08G19260, OPUNC08G19310,
OPUNC08G19330, OPUNC08G19350, OPUNC08G19380, OPUNC08G19420, OPUNC08G19470, OPUNC08G19480, OPUNC08G19490, OPUNC08G19500, OPUNC08G19540, OPUNC08G19560, OPUNC08G19600, OPUNC08G19610, OPUNC08G19630, OPUNC08G19640, OPUNC08G19660, OPUNC08G19680, OPUNC08G19710, OPUNC08G19740, OPUNC08G19810, OPUNC08G19830, OPUNC08G19840, OPUNC08G19850, OPUNC08G19860, OPUNC08G19900, OPUNC08G19960,
OPUNC08G19970, OPUNC08G19980, OPUNC08G20000, OPUNC08G20020, OPUNC08G20050, OPUNC08G20150, OPUNC08G20190, OPUNC08G20200, OPUNC08G20240, OPUNC08G20270, OPUNC08G20300, OPUNC08G20310, OPUNC08G20330, OPUNC08G20340, OPUNC08G20450, OPUNC08G20490, OPUNC08G20510, OPUNC08G20570, OPUNC08G20580, OPUNC08G20590, OPUNC08G20610, OPUNC08G20650, OPUNC08G20660, OPUNC08G20670, OPUNC08G20700,
OPUNC08G20720, OPUNC08G20730, OPUNC08G20750, OPUNC08G20760, OPUNC08G20820, OPUNC08G20850, OPUNC08G20870, OPUNC08G20880, OPUNC08G20910, OPUNC08G20920, OPUNC08G20930, OPUNC08G20940, OPUNC08G20980, OPUNC08G20990, OPUNC08G21010, OPUNC08G21020, OPUNC08G21210, OPUNC08G21240, OPUNC08G21270, OPUNC08G21320, OPUNC08G21340, OPUNC08G21390, OPUNC08G21400, OPUNC08G21480, OPUNC08G21500,
OPUNC08G21520, OPUNC08G21530, OPUNC08G21550, OPUNC08G21590, OPUNC08G21610, OPUNC08G21630, OPUNC08G21640, OPUNC08G21650, OPUNC08G21710, OPUNC08G21720, OPUNC08G21790, OPUNC08G21810, OPUNC08G21830, OPUNC08G21900, OPUNC08G21910, OPUNC08G21920, OPUNC08G21950, OPUNC08G21980, OPUNC08G21990, OPUNC08G22060, OPUNC09G00080, OPUNC09G00100, OPUNC09G00120, OPUNC09G00130, OPUNC09G00160,
OPUNC09G00240, OPUNC09G00310, OPUNC09G00330, OPUNC09G00340, OPUNC09G00380, OPUNC09G00400, OPUNC09G00450, OPUNC09G00460, OPUNC09G00480, OPUNC09G00510, OPUNC09G00520, OPUNC09G00530, OPUNC09G00540, OPUNC09G00560, OPUNC09G00570, OPUNC09G00580, OPUNC09G00590, OPUNC09G00730, OPUNC09G00740, OPUNC09G00790, OPUNC09G00800, OPUNC09G00820, OPUNC09G00950, OPUNC09G00960, OPUNC09G01010,
OPUNC09G01050, OPUNC09G01060, OPUNC09G01140, OPUNC09G01150, OPUNC09G01220, OPUNC09G01270, OPUNC09G01290, OPUNC09G01300, OPUNC09G01340, OPUNC09G01440, OPUNC09G01460, OPUNC09G01610, OPUNC09G01620, OPUNC09G01660, OPUNC09G01730, OPUNC09G01740, OPUNC09G01750, OPUNC09G01790, OPUNC09G01800, OPUNC09G01850, OPUNC09G01860, OPUNC09G01920, OPUNC09G01930, OPUNC09G01970, OPUNC09G02030,
OPUNC09G02040, OPUNC09G02060, OPUNC09G02070, OPUNC09G02100, OPUNC09G02150, OPUNC09G02160, OPUNC09G02360, OPUNC09G02380, OPUNC09G02410, OPUNC09G02450, OPUNC09G02460, OPUNC09G02470, OPUNC09G02490, OPUNC09G02500, OPUNC09G02510, OPUNC09G02530, OPUNC09G02540, OPUNC09G02550, OPUNC09G02610, OPUNC09G02650, OPUNC09G02690, OPUNC09G02720, OPUNC09G02760, OPUNC09G02820, OPUNC09G02840,
OPUNC09G02850, OPUNC09G02870, OPUNC09G02890, OPUNC09G02920, OPUNC09G02940, OPUNC09G02960, OPUNC09G02990, OPUNC09G03070, OPUNC09G03120, OPUNC09G03130, OPUNC09G03200, OPUNC09G03260, OPUNC09G03270, OPUNC09G03330, OPUNC09G03340, OPUNC09G03360, OPUNC09G03370, OPUNC09G03380, OPUNC09G03460, OPUNC09G03500, OPUNC09G03510, OPUNC09G03550, OPUNC09G03740, OPUNC09G03760, OPUNC09G03770,
OPUNC09G03800, OPUNC09G03820, OPUNC09G03840, OPUNC09G03880, OPUNC09G03890, OPUNC09G03900, OPUNC09G03930, OPUNC09G03940, OPUNC09G03950, OPUNC09G03980, OPUNC09G03990, OPUNC09G04050, OPUNC09G04160, OPUNC09G04170, OPUNC09G04230, OPUNC09G04300, OPUNC09G04350, OPUNC09G04370, OPUNC09G04390, OPUNC09G04480, OPUNC09G04520, OPUNC09G04530, OPUNC09G04610, OPUNC09G04630, OPUNC09G04700,
OPUNC09G04740, OPUNC09G04780, OPUNC09G04840, OPUNC09G04850, OPUNC09G04920, OPUNC09G04930, OPUNC09G04950, OPUNC09G04980, OPUNC09G05020, OPUNC09G05090, OPUNC09G05100, OPUNC09G05110, OPUNC09G05130, OPUNC09G05200, OPUNC09G05320, OPUNC09G05380, OPUNC09G05410, OPUNC09G05450, OPUNC09G05460, OPUNC09G05570, OPUNC09G05580, OPUNC09G05590, OPUNC09G05600, OPUNC09G05610, OPUNC09G05620,
OPUNC09G05670, OPUNC09G05680, OPUNC09G05740, OPUNC09G05750, OPUNC09G05810, OPUNC09G05820, OPUNC09G05860, OPUNC09G05870, OPUNC09G06060, OPUNC09G06100, OPUNC09G06140, OPUNC09G06210, OPUNC09G06220, OPUNC09G06240, OPUNC09G06250, OPUNC09G06260, OPUNC09G06270, OPUNC09G06290, OPUNC09G06350, OPUNC09G06360, OPUNC09G06380, OPUNC09G06520, OPUNC09G06560, OPUNC09G06590, OPUNC09G06630,
OPUNC09G06680, OPUNC09G06700, OPUNC09G06730, OPUNC09G06740, OPUNC09G06750, OPUNC09G06780, OPUNC09G06810, OPUNC09G06860, OPUNC09G06890, OPUNC09G06910, OPUNC09G06930, OPUNC09G06940, OPUNC09G06950, OPUNC09G06970, OPUNC09G06990, OPUNC09G07000, OPUNC09G07020, OPUNC09G07030, OPUNC09G07040, OPUNC09G07060, OPUNC09G07080, OPUNC09G07100, OPUNC09G07120, OPUNC09G07140, OPUNC09G07160,
OPUNC09G07230, OPUNC09G07250, OPUNC09G07270, OPUNC09G07280, OPUNC09G07290, OPUNC09G07330, OPUNC09G07430, OPUNC09G07440, OPUNC09G07470, OPUNC09G07500, OPUNC09G07510, OPUNC09G07540, OPUNC09G07560, OPUNC09G07580, OPUNC09G07600, OPUNC09G07700, OPUNC09G07750, OPUNC09G07760, OPUNC09G07780, OPUNC09G07800, OPUNC09G07830, OPUNC09G07880, OPUNC09G07890, OPUNC09G07900, OPUNC09G07920,
OPUNC09G07930, OPUNC09G07940, OPUNC09G07950, OPUNC09G07970, OPUNC09G08040, OPUNC09G08120, OPUNC09G08140, OPUNC09G08200, OPUNC09G08210, OPUNC09G08270, OPUNC09G08290, OPUNC09G08420, OPUNC09G08430, OPUNC09G08450, OPUNC09G08460, OPUNC09G08470, OPUNC09G08510, OPUNC09G08530, OPUNC09G08570, OPUNC09G08580, OPUNC09G08600, OPUNC09G08620, OPUNC09G08630, OPUNC09G08660, OPUNC09G08680,
OPUNC09G08700, OPUNC09G08710, OPUNC09G08730, OPUNC09G08740, OPUNC09G08800, OPUNC09G08830, OPUNC09G08880, OPUNC09G08890, OPUNC09G08900, OPUNC09G08910, OPUNC09G08920, OPUNC09G08930, OPUNC09G08950, OPUNC09G08960, OPUNC09G08980, OPUNC09G09040, OPUNC09G09050, OPUNC09G09060, OPUNC09G09070, OPUNC09G09100, OPUNC09G09160, OPUNC09G09170, OPUNC09G09210, OPUNC09G09360, OPUNC09G09410,
OPUNC09G09440, OPUNC09G09460, OPUNC09G09470, OPUNC09G09490, OPUNC09G09510, OPUNC09G09550, OPUNC09G09570, OPUNC09G09630, OPUNC09G09680, OPUNC09G09700, OPUNC09G09720, OPUNC09G09750, OPUNC09G09810, OPUNC09G09830, OPUNC09G09850, OPUNC09G09890, OPUNC09G09900, OPUNC09G09910, OPUNC09G09940, OPUNC09G10010, OPUNC09G10030, OPUNC09G10040, OPUNC09G10060, OPUNC09G10110, OPUNC09G10130,
OPUNC09G10160, OPUNC09G10180, OPUNC09G10190, OPUNC09G10250, OPUNC09G10340, OPUNC09G10350, OPUNC09G10400, OPUNC09G10470, OPUNC09G10500, OPUNC09G10510, OPUNC09G10540, OPUNC09G10570, OPUNC09G10590, OPUNC09G10600, OPUNC09G10620, OPUNC09G10660, OPUNC09G10670, OPUNC09G10700, OPUNC09G10870, OPUNC09G10930, OPUNC09G10940, OPUNC09G10950, OPUNC09G10980, OPUNC09G11010, OPUNC09G11030,
OPUNC09G11040, OPUNC09G11060, OPUNC09G11150, OPUNC09G11250, OPUNC09G11340, OPUNC09G11360, OPUNC09G11370, OPUNC09G11430, OPUNC09G11530, OPUNC09G11540, OPUNC09G11550, OPUNC09G11590, OPUNC09G11600, OPUNC09G11650, OPUNC09G11660, OPUNC09G11680, OPUNC09G11750, OPUNC09G11790, OPUNC09G11800, OPUNC09G11810, OPUNC09G11880, OPUNC09G11970, OPUNC09G12010, OPUNC09G12050, OPUNC09G12060,
OPUNC09G12080, OPUNC09G12090, OPUNC09G12110, OPUNC09G12120, OPUNC09G12130, OPUNC09G12190, OPUNC09G12200, OPUNC09G12210, OPUNC09G12270, OPUNC09G12320, OPUNC09G12330, OPUNC09G12340, OPUNC09G12360, OPUNC09G12370, OPUNC09G12380, OPUNC09G12390, OPUNC09G12450, OPUNC09G12460, OPUNC09G12480, OPUNC09G12490, OPUNC09G12510, OPUNC09G12520, OPUNC09G12540, OPUNC09G12550, OPUNC09G12560,
OPUNC09G12570, OPUNC09G12580, OPUNC09G12610, OPUNC09G12620, OPUNC09G12650, OPUNC09G12660, OPUNC09G12710, OPUNC09G12760, OPUNC09G12780, OPUNC09G12800, OPUNC09G12830, OPUNC09G12910, OPUNC09G12950, OPUNC09G13020, OPUNC09G13060, OPUNC09G13070, OPUNC09G13170, OPUNC09G13180, OPUNC09G13190, OPUNC09G13210, OPUNC09G13250, OPUNC09G13260, OPUNC09G13290, OPUNC09G13310, OPUNC09G13320,
OPUNC09G13350, OPUNC09G13400, OPUNC09G13420, OPUNC09G13430, OPUNC09G13440, OPUNC09G13450, OPUNC09G13460, OPUNC09G13480, OPUNC09G13530, OPUNC09G13560, OPUNC09G13570, OPUNC09G13580, OPUNC09G13600, OPUNC09G13630, OPUNC09G13670, OPUNC09G13680, OPUNC09G13690, OPUNC09G13700, OPUNC09G13720, OPUNC09G13740, OPUNC09G13750, OPUNC09G13770, OPUNC09G13780, OPUNC09G13800, OPUNC09G13810,
OPUNC09G13830, OPUNC09G13840, OPUNC09G13850, OPUNC09G13860, OPUNC09G13870, OPUNC09G13910, OPUNC09G13950, OPUNC09G13960, OPUNC09G13970, OPUNC09G13980, OPUNC09G13990, OPUNC09G14000, OPUNC09G14010, OPUNC09G14040, OPUNC09G14080, OPUNC09G14100, OPUNC09G14110, OPUNC09G14120, OPUNC09G14160, OPUNC09G14200, OPUNC09G14240, OPUNC09G14270, OPUNC09G14280, OPUNC09G14300, OPUNC09G14380,
OPUNC09G14450, OPUNC09G14480, OPUNC09G14510, OPUNC09G14590, OPUNC09G14640, OPUNC09G14670, OPUNC09G14690, OPUNC09G14700, OPUNC09G14710, OPUNC09G14730, OPUNC09G14810, OPUNC09G14840, OPUNC09G14850, OPUNC09G14860, OPUNC09G14880, OPUNC09G14900, OPUNC09G14920, OPUNC09G14930, OPUNC09G14960, OPUNC09G15000, OPUNC09G15090, OPUNC09G15140, OPUNC09G15150, OPUNC09G15160, OPUNC09G15180,
OPUNC09G15200, OPUNC09G15210, OPUNC09G15230, OPUNC09G15260, OPUNC09G15330, OPUNC09G15340, OPUNC09G15350, OPUNC09G15390, OPUNC09G15400, OPUNC09G15460, OPUNC09G15470, OPUNC09G15480, OPUNC09G15490, OPUNC09G15540, OPUNC09G15550, OPUNC09G15560, OPUNC09G15570, OPUNC09G15600, OPUNC09G15610, OPUNC09G15620, OPUNC09G15640, OPUNC09G15650, OPUNC09G15660, OPUNC09G15750, OPUNC09G15780,
OPUNC09G15790, OPUNC09G15800, OPUNC09G15820, OPUNC09G15860, OPUNC09G15870, OPUNC09G15900, OPUNC09G15930, OPUNC09G15950, OPUNC09G15980, OPUNC09G16000, OPUNC09G16030, OPUNC09G16040, OPUNC09G16050, OPUNC09G16060, OPUNC09G16090, OPUNC09G16110, OPUNC09G16120, OPUNC09G16140, OPUNC09G16170, OPUNC09G16250, OPUNC09G16270, OPUNC09G16300, OPUNC09G16310, OPUNC09G16320, OPUNC09G16340,
OPUNC09G16350, OPUNC09G16360, OPUNC09G16390, OPUNC09G16410, OPUNC09G16420, OPUNC09G16430, OPUNC09G16440, OPUNC09G16450, OPUNC09G16480, OPUNC09G16500, OPUNC09G16530, OPUNC09G16540, OPUNC09G16550, OPUNC09G16570, OPUNC09G16580, OPUNC09G16620, OPUNC09G16630, OPUNC09G16640, OPUNC09G16690, OPUNC09G16760, OPUNC09G16790, OPUNC09G17010, OPUNC09G17020, OPUNC09G17030, OPUNC09G17040,
OPUNC09G17050, OPUNC09G17110, OPUNC09G17140, OPUNC09G17150, OPUNC09G17180, OPUNC09G17230, OPUNC09G17240, OPUNC09G17250, OPUNC09G17260, OPUNC09G17270, OPUNC09G17280, OPUNC09G17290, OPUNC09G17300, OPUNC09G17310, OPUNC09G17340, OPUNC09G17370, OPUNC09G17390, OPUNC09G17410, OPUNC09G17460, OPUNC09G17620, OPUNC09G17670, OPUNC09G17680, OPUNC09G17710, OPUNC09G17720, OPUNC09G17730,
OPUNC09G17740, OPUNC09G17750, OPUNC09G17760, OPUNC09G17780, OPUNC09G17800, OPUNC09G17810, OPUNC09G17820, OPUNC09G17890, OPUNC09G17900, OPUNC09G17970, OPUNC09G17980, OPUNC09G17990, OPUNC09G18000, OPUNC09G18040, OPUNC09G18080, OPUNC09G18120, OPUNC09G18150, OPUNC09G18230, OPUNC09G18270, OPUNC09G18420, OPUNC09G18460, OPUNC09G18470, OPUNC09G18480, OPUNC09G18490, OPUNC09G18500,
OPUNC09G18550, OPUNC09G18600, OPUNC09G18630, OPUNC09G18660, OPUNC09G18710, OPUNC09G18760, OPUNC09G18770, OPUNC09G18790, OPUNC10G00020, OPUNC10G00040, OPUNC10G00150, OPUNC10G00160, OPUNC10G00190, OPUNC10G00230, OPUNC10G00250, OPUNC10G00260, OPUNC10G00270, OPUNC10G00280, OPUNC10G00290, OPUNC10G00410, OPUNC10G00470, OPUNC10G00570, OPUNC10G00590, OPUNC10G00620, OPUNC10G00640,
OPUNC10G00650, OPUNC10G00780, OPUNC10G00800, OPUNC10G00820, OPUNC10G00870, OPUNC10G00930, OPUNC10G00940, OPUNC10G00950, OPUNC10G01000, OPUNC10G01010, OPUNC10G01020, OPUNC10G01050, OPUNC10G01090, OPUNC10G01100, OPUNC10G01110, OPUNC10G01140, OPUNC10G01150, OPUNC10G01180, OPUNC10G01310, OPUNC10G01320, OPUNC10G01360, OPUNC10G01390, OPUNC10G01400, OPUNC10G01430, OPUNC10G01440
